Organism: Zhongshania antarctica. Proteins placed by automatic annotation (unreviewed entries).

Sub-pathway: 5-aminolevulinate from L-glutamyl-tRNA(Glu)
Step 1 of 2: glutamyl-tRNA reductase (EC 1.2.1.70). Genes: hemA (HNQ57_002448, A0A840R4L7)
  (S)-4-amino-5-oxopentanoate + tRNA(Glu) + NADP(+) = L-glutamyl-tRNA(Glu) + NADPH + H(+) [RHEA:12344]
Step 2 of 2: glutamate-1-semialdehyde 2,1-aminomutase (EC 5.4.3.8). Genes: hemL (HNQ57_001884, A0A840R502)
  (S)-4-amino-5-oxopentanoate = 5-aminolevulinate [RHEA:14265]

Sub-pathway: coproporphyrinogen-III from 5-aminolevulinate
Step 1 of 4: porphobilinogen synthase (EC 4.2.1.24). Genes: HNQ57_001885 (A0A840R479)
  2 5-aminolevulinate = porphobilinogen + 2 H2O + H(+) [RHEA:24064]
Step 2 of 4: hydroxymethylbilane synthase (EC 2.5.1.61). Genes: hemC (HNQ57_000881, A0A840R2C6)
  4 porphobilinogen + H2O = hydroxymethylbilane + 4 NH4(+) [RHEA:13185]
Step 3 of 4: uroporphyrinogen-III synthase (EC 4.2.1.75). Genes: HNQ57_000880 (A0A840R0K3)
  hydroxymethylbilane = uroporphyrinogen III + H2O [RHEA:18965]
Step 4 of 4: uroporphyrinogen decarboxylase (EC 4.1.1.37). Genes: hemE (HNQ57_002871, A0A840R8B5)
  uroporphyrinogen III + 4 H(+) = coproporphyrinogen III + 4 CO2 [RHEA:19865]

Sub-pathway: protoporphyrinogen-IX from coproporphyrinogen-III (AdoMet route)
Step 1 of 1: coproporphyrinogen dehydrogenase (EC 1.3.98.3). Genes: HNQ57_001856 (A0A840R460)
  coproporphyrinogen III + 2 S-adenosyl-L-methionine = protoporphyrinogen IX + 2 5'-deoxyadenosine + 2 L-methionine + 2 CO2 [RHEA:15425]

Sub-pathway: protoporphyrinogen-IX from coproporphyrinogen-III (O2 route)
Step 1 of 1: coproporphyrinogen oxidase (EC 1.3.3.3). Genes: hemF (HNQ57_002206, A0A840R5U6)
  coproporphyrinogen III + O2 + 2 H(+) = protoporphyrinogen IX + 2 CO2 + 2 H2O [RHEA:18257]

Sub-pathway: protoporphyrin-IX from protoporphyrinogen-IX
Step 1 of 1. Genes: HNQ57_001883 (A0A840R3B3)
  protoporphyrinogen IX + 3 A = protoporphyrin IX + 3 AH2 [RHEA:62000]

Pathway: protoporphyrin-IX biosynthesis (porphyrin-containing compound metabolism) in Zhongshania antarctica.
